EMBL GEMs Lacinutrix venerupis DOK2 8: Histidine metabolism
Organism: Lacinutrix venerupis DOK2 8
14 reactions and 13 genes.
The model file names no subsystems; reactions are grouped by the subsystem or pathway that their identifiers have in BiGG, VMH, KEGG or MetaCyc, so a group may be only a fragment of its pathway.

- ATP + Alpha-D-Ribose 5-phosphate <=> AMP + H+ + 5-Phospho-alpha-D-ribose 1-diphosphate in the cytosol. Phosphoribosylpyrophosphate synthetase (EC 2.7.6.1), encoded by WP_076731847.1.
- ATP + 5-Phospho-alpha-D-ribose 1-diphosphate => Diphosphate + 1-(5-Phosphoribosyl)-ATP in the cytosol. ATP phosphoribosyltransferase (EC 2.4.2.17), encoded by WP_076733172.1.
- H2O + 1-(5-Phosphoribosyl)-ATP => H+ + Diphosphate + 1-(5-Phosphoribosyl)-AMP in the cytosol. Phosphoribosyl-ATP pyrophosphatase (EC 3.6.1.31), encoded by WP_076733179.1.
- H2O + 1-(5-Phosphoribosyl)-AMP => 1-(5-Phosphoribosyl)-5-[(5-phosphoribosylamino)methylideneamino]imidazole-4-carboxamide in the cytosol. Phosphoribosyl-AMP cyclohydrolase (EC 3.5.4.19), encoded by WP_076733179.1.
- 1-(5-Phosphoribosyl)-5-[(5-phosphoribosylamino)methylideneamino]imidazole-4-carboxamide <=> 5-[(5-phospho-1-deoxyribulos-1-ylamino)methylideneamino]-1-(5-phosphoribosyl)imidazole-4-carboxamide in the cytosol. 1-(5-phosphoribosyl)-5-[(5-phosphoribosylamino)methylideneamino)imidazole-4-carboxamide isomerase (EC 5.3.1.16), encoded by WP_076733177.1.
- L-Glutamine + 5-[(5-phospho-1-deoxyribulos-1-ylamino)methylideneamino]-1-(5-phosphoribosyl)imidazole-4-carboxamide => 5-Amino-1-(5-Phospho-D-ribosyl)imidazole-4-carboxamide + D-erythro-1-(Imidazol-4-yl)glycerol 3-phosphate + L-Glutamate + H+ in the cytosol. Imidazole-glycerol-3-phosphate synthase (EC 4.1.3.-), encoded by WP_076733178.1.
- D-erythro-1-(Imidazol-4-yl)glycerol 3-phosphate => H2O + 3-(Imidazol-4-yl)-2-oxopropyl phosphate in the cytosol. Imidazoleglycerol-phosphate dehydratase (EC 4.2.1.19), encoded by WP_076733175.1.
- L-Glutamate + 3-(Imidazol-4-yl)-2-oxopropyl phosphate => 2-Oxoglutarate + L-Histidinol phosphate in the cytosol. Histidinol-phosphate transaminase (EC 2.6.1.9), encoded by WP_076733174.1.
- H2O + L-Histidinol phosphate => L-Histidinol + Phosphate in the cytosol. Histidinol-phosphatase (EC 3.1.3.15), encoded by WP_076733175.1.
- H2O + L-Histidinol + 2 NAD+ => 3 H+ + L-Histidine + 2 NADH in the cytosol. Histidinol dehydrogenase (EC 1.1.1.23), encoded by WP_076733173.1.
- L-Histidine => Ammonium + Urocanate in the cytosol. Histidase r (EC 4.3.1.3), encoded by WP_076732828.1.
- H2O + Urocanate => 4-Imidazolone-5-propanoate in the cytosol. Urocanase (EC 4.2.1.49), encoded by WP_076732168.1.
- H2O + 4-Imidazolone-5-propanoate => H+ + N-Formimidoyl-L-glutamate in the cytosol. Imidazolonepropionase (EC 3.5.2.7), encoded by WP_076733310.1 or WP_076733711.1.
- H+ + H2O + N-Formimidoyl-L-glutamate => L-Glutamate + Formamide in the cytosol. Formimidoylglutamase (EC 3.5.3.8), encoded by WP_076733975.1.

Genes: WP_076733172.1, WP_076733975.1, WP_076732828.1, WP_076733173.1, WP_076733175.1, WP_076733174.1, WP_076733178.1, WP_076733310.1, WP_076733711.1, WP_076733179.1, WP_076733177.1, WP_076731847.1, WP_076732168.1